One subsystem of EMBL GEMs Nocardiopsis salina YIM 90010, a genome-scale metabolic model of Nocardiopsis salina YIM 90010: 3 reactions and 1 gene.
The model file names no subsystems; reactions are grouped by the subsystem or pathway that their identifiers have in BiGG, VMH, KEGG or MetaCyc, so a group may be only a fragment of its pathway.

reaction | equation | compartment | EC | gene rule | PMID
Galactose 1 phosphate uridylyltransferase | Alpha-D-Galactose 1-phosphate + H+ + UTP <-> Diphosphate + UDPgalactose | cytosol | 2.7.7.64 | WP_017615484.1 | -
Beta-glucuronidase (tryptophanyl) | H2O + Tryptophanyl-beta-D-glucuronide -> D-Glucuronate + H+ + L-Tryptophan | cytosol | - | - | -
Glucuronosyltransferase (tryptophanyl) | L-Tryptophan + UDP-D-glucuronate <-> UDP + Tryptophanyl-beta-D-glucuronide | cytosol | - | - | -

Subsystem: Galactose metabolism